UMP biosynthesis via salvage pathway in Heliorestis convoluta

Class: Pyrimidine metabolism. Proteins placed by automatic annotation (unreviewed entries).

Sub-pathway: UMP from uracil
Step 1 of 1: uracil phosphoribosyltransferase (EC 2.4.2.9). Genes: upp (FTV88_0945, A0A5Q2MX82)
  UMP + diphosphate = 5-phospho-alpha-D-ribose 1-diphosphate + uracil [RHEA:13017]
